EMBL GEMs Stappia indica SBBC 49: Fatty acid activation
Organism: Stappia indica SBBC 49
6 reactions and 7 genes.
The model file names no subsystems; reactions are grouped by the subsystem or pathway that their identifiers have in BiGG, VMH, KEGG or MetaCyc, so a group may be only a fragment of its pathway.

1. Fatty acid  CoA ligase  hexadecanoate, EC 6.2.1.3
   ATP + CoA + Hexadecanoate (n-C16:0) → AMP + Palmitoyl-CoA (n-C16:0CoA) + Diphosphate  (cytosol)
   Genes: WP_067216242.1 or WP_067218283.1 or WP_067218431.1 or WP_067218558.1 or WP_067220271.1 or WP_067221825.1 or WP_083206249.1

2. Fatty acid  CoA ligase  hexadecenoate
   ATP + CoA + Hexadecenoate (n-C16:1) → AMP + Hexadecenoyl-CoA (n-C16:1CoA) + Diphosphate  (cytosol)
   Genes: WP_067218283.1 or WP_067218431.1 or WP_067220271.1 or WP_067221825.1 or WP_083206249.1

3. Fatty acid  CoA ligase  octadecanoate, EC 6.2.1.3
   ATP + CoA + Octadecanoate (n-C18:0) → AMP + Diphosphate + Stearoyl-CoA (n-C18:0CoA)  (cytosol)
   Genes: WP_067220271.1

4. Fatty acid  CoA ligase  octadecenoate
   ATP + CoA + Octadecenoate (n-C18:1) → AMP + Octadecenoyl-CoA (n-C18:1CoA) + Diphosphate  (cytosol)
   Genes: WP_067218283.1 or WP_067218431.1 or WP_067220271.1 or WP_067221825.1 or WP_083206249.1

5. Fatty-acid--CoA ligase
   ATP + CoA + Arachidic acid → AMP + Diphosphate + Arachidyl coenzyme A  (cytosol)
   Genes: WP_067220271.1

6. Fatty-acid--CoA ligase (octanoate), EC 6.2.1.3
   ATP + CoA + Octanoate (n-C8:0) → AMP + Octanoyl-CoA (n-C8:0CoA) + Diphosphate  (cytosol)
   Genes: WP_067220271.1